# Degradation of flavonoids - Serratia entomophila
KEGG pathway senp00946
Organism: Serratia entomophila (Prokaryotes > Bacteria > Enterobacteria > Serratia)
Derived from the reference map by orthology, which does not show that the pathway is active here.
Only part of this genome's gene assignments is listed here.
Class: Metabolism > Biosynthesis of other secondary metabolites

## Reactions
- Daidzin => Daidzein. Daidzin + H2O <=> Daidzein + beta-D-Glucose (R13051, EC 3.2.1.21). Catalysed by beta-glucosidase: bglX (KHA73_07090).
- Genistin => Genistein. Genistin + H2O <=> Genistein + beta-D-Glucose (R13052, EC 3.2.1.21). Catalysed by beta-glucosidase: bglX.
- Isoquercitrin => Quercetin. Isoquercitrin + H2O <=> Quercetin + beta-D-Glucose (R13065, EC 3.2.1.21). Catalysed by beta-glucosidase: bglX.
- Naringenin 7-O-beta-D-glucoside => Naringenin. Naringenin 7-O-beta-D-glucoside + H2O <=> Naringenin + beta-D-Glucose (R13081, EC 3.2.1.21). Catalysed by beta-glucosidase: bglX.
